EMBL GEMs Deferribacter desulfuricans SSM1: Exchange and demand reactions
Organism: Deferribacter desulfuricans SSM1
108 reactions.

Boundary reactions, extracellular space, both ways: (S)-Propane-1,2-diol; H2O; H+; 2-Phosphoglycolate; L-Leucine; 3 Hydroxyphenylacetic acid; L-alanine-D-glutamate-meso-2,6-diaminoheptanedioate; 4-Hydroxybenzaldehyde; L-Alanine; Chloride; Acetoacetate; Acetaldehyde; Acetate; Phosphate; Ammonium; L-Asparagine; D-Alanine; Glycine; L-Threonine; N-Acetyl-D-glucosamine(anhydrous)N-Acetylmuramic acid; D Arabinose; Fe3+; L-Lysine; Arsenite; Arsenate; Potassium; L-Proline; Methanol; Butanol; Butyrate (n-C4:0); Benzaldehyde; Benzoate; Calcium; Choline sulfate; Citrate; Magnesium; Mn2+; Co2+; Zinc; Succinate; Formate; Oxalate; CO2; Cu2+; Cu+; O2; L-Glutamate; Decanoate (n-C10:0); Dodecanoate (n-C12:0); D-Serine; Anode (oxidized); Anode (reduced); Outer Membrane Cytochrome c type oxidized (high potential); Outer Membrane Cytochrome c reduced (high potential); Phosphoethanolamine KDO(2)-lipid (A); Hexadecanoate (n-C16:0); Hexadecenoate (n-C16:1); Octadecanoate (n-C18:0); Octadecenoate (n-C18:1); Tetradecanoate (n-C14:0); Ethanol; H2; Fe2+; Enterochelin; Fe-enterobactin; D-Fructose; Sn-Glycero-3-phosphoethanolamine; Galactitol; Reduced glutathione; D-Glucuronate; Beta-1,3/1,4-glucan (Barley, n=6, Glc beta1->3,4 Glc); Glycine betaine; Glycerol; 4-Amino-4-deoxy-L-arabinose modified core oligosaccharide lipid A (G. metallireducens, variant 2); Guanine; Hydrogen sulfide; Protoheme; 4-Hydroxyphenylacetate; Hypoxanthine; Hexanoate (n-C6:0); Indole 3 acetaldehyde; L-Isoleucine; KDO(2)-lipid IV(A); Molybdate; Undecaprenyl diphosphate; Nitrite; Nitrate; Octanoate (n-C8:0); Phenylacetic acid; Phthiocerol dimycocerosate A (Mtb); Propionate (n-C3:0); L-Prolinylglycine; Putrescine; Pyruvate; Sulfate; L-Valine; Spermidine; Urea; Sulfur; Tetradecenoate (n-C14:1); Undecaprenyl phosphate; Uracil.

Boundary reactions, cytosol, leaves the system: 2-Octaprenyl-6-hydroxyphenol; P-Cresol; 4-Hydroxy-benzyl alcohol; 5'-deoxyribose; Bis-molybdopterin guanine dinucleotide; Siroheme.